Organism: Mus musculus (translated from human by orthology)

Regulation collected from pathway and interaction resources:
1. Ar (Androgen receptor) regulates transcription of [this gene product] [HTRIdb; PMID 20610535]

Target: Pxylp1
Identifier: Q8BHA9
Protein name: 2-phosphoxylose phosphatase 1